Pathway: Vibrio cholerae infection - Pleionea litopenaei
KEGG pathway plei05110
Organism: Pleionea litopenaei (Prokaryotes > Bacteria > other Gammaproteobacteria > Pleionea)
The steps and any description are KEGG's general ones. This genome's genes are matched to them by orthology.
Class: Human Diseases > Infectious disease: bacterial

Genes
  Q9312_13695: M4 family metallopeptidase [K08604; EC 3.4.24.25]
  Q9312_17865: M4 family metallopeptidase [K08604; EC 3.4.24.25]
  gbpA (Q9312_11905): N-acetylglucosamine-binding protein A [K21712]
